MapMan bin: signalling > receptor kinases > proline extensin like
Species: Eucalyptus grandis
Database: MapMan bin assignment (MapMan 3, Phytozome 201)
Identifier: 30.2.22
Parent bin: signalling > receptor kinases

Genes assigned to this bin (4):
LOC104419964 LOC104424169 LOC104424174 LOC104427431
